Vesicle trafficking > post-Golgi trafficking > clathrin coated vesicle (CCV) machinery > AP-1 trans-Golgi network cargo adaptor complex > large subunit gamma (AP1G)
Solanum lycopersicum, MapMan bin assignment (PLAZA 5.0)

Identifier: 22.3.1.2.1
Parent bin: Vesicle trafficking > post-Golgi trafficking > clathrin coated vesicle (CCV) machinery > AP-1 trans-Golgi network cargo adaptor complex

Genes assigned to this bin (2):
- LOC101262006 (AP-1 complex subunit gamma-2-like)
- LOC101256586 (AP-1 complex subunit gamma-2-like)
